Amino Acid Metabolism in Thermobacillus composti KWC4
Subsystem of EMBL GEMs Thermobacillus composti KWC4, a genome-scale metabolic model of Thermobacillus composti KWC4. It holds 9 reactions and 6 genes.
The model file names no subsystems; reactions are grouped by the subsystem or pathway that their identifiers have in BiGG, VMH, KEGG or MetaCyc, so a group may be only a fragment of its pathway.

1. L-alanine dehydrogenase (ALAD_L), EC 1.4.1.1
   L-Alanine + H2O + NAD+ => H+ + NADH + Ammonium + Pyruvate  (cytosol)
   Genes: WP_015256105.1

2. Citramalate synthase (CITMS)
   Acetyl-CoA + H2O + Pyruvate => CoA + H+ + Citramalate  (cytosol)
   Genes: WP_015254350.1

3. Citramalate dehydratase (CITCIa)
   Citramalate <=> H2O + Citraconate  (cytosol)

4. 3-methylmalate hydratase (CITCIb), EC 4.2.1.35
   H2O + Citraconate <=> D-erythro-3-Methylmalate  (cytosol)

5. 3-methylmalate dehydrogenase (3MMD), EC 1.1.1
   NAD+ + D-erythro-3-Methylmalate => H+ + NADH + 2-methyl-3-oxosuccinate  (cytosol)
   Genes: WP_015253956.1

6. 2-methyl-3-oxosuccinate decarboxylation (MOSDC), EC 4.1.1.3
   H+ + 2-methyl-3-oxosuccinate => 2-Oxobutanoate + CO2  (cytosol)
   Genes: none (spontaneous)

7. LL-diaminopimelate aminotransferase (LDAPAT), EC 2.6.1.83
   LL-2,6-Diaminoheptanedioate + 2-Oxoglutarate => L-Glutamate + H+ + H2O + 2,3,4,5-Tetrahydrodipicolinate  (cytosol)
   Genes: WP_015255149.1

8. Ornithine transacetylase (ORNTAC), EC 2.3.1.35
   N2-Acetyl-L-ornithine + L-Glutamate <=> N-Acetyl-L-glutamate + Ornithine  (cytosol)
   Genes: WP_015253195.1 or WP_015255069.1

9. Pyridoxal-5-phosphate synthase (PLPS)
   Glyceraldehyde 3-phosphate + L-Glutamine + Alpha-D-Ribose 5-phosphate => L-Glutamate + H+ + 3 H2O + Phosphate + Pyridoxal 5'-phosphate  (cytosol)